One subsystem of EMBL GEMs Pseudomonas lutea DSM 17257, a genome-scale metabolic model of Pseudomonas lutea DSM 17257: 41 reactions and 29 genes.
The model file names no subsystems; reactions are grouped by the subsystem or pathway that their identifiers have in BiGG, VMH, KEGG or MetaCyc, so a group may be only a fragment of its pathway.

1. 4 aminobutyrate reversible transport in via proton symport
   4-Aminobutanoate [extracellular space] + H+ [extracellular space] <-> 4-Aminobutanoate [cytosol] + H+ [cytosol]
   Genes: WP_037016311.1

2. Acetoacetate transport via proton symport
   Acetoacetate [extracellular space] + H+ [extracellular space] <-> Acetoacetate [cytosol] + H+ [cytosol]
   Genes: WP_037013418.1

3. Acetaldehyde reversible transport
   Acetaldehyde [extracellular space] <-> Acetaldehyde [cytosol]
   Genes: none (spontaneous)

4. Adenine transport in via proton symport
   Adenine [extracellular space] + H+ [extracellular space] -> Adenine [cytosol] + H+ [cytosol]
   Genes: WP_037009108.1 or WP_052075165.1

5. 2 oxoglutarate reversible transport via symport
   2-Oxoglutarate [extracellular space] + H+ [extracellular space] <-> 2-Oxoglutarate [cytosol] + H+ [cytosol]
   Genes: WP_037009604.1

6. L alanine reversible transport via proton symport
   L-Alanine [extracellular space] + H+ [extracellular space] <-> L-Alanine [cytosol] + H+ [cytosol]
   Genes: WP_037016805.1

7. L arganine reversible transport via proton symport
   L-Arginine [extracellular space] + H+ [extracellular space] -> L-Arginine [cytosol] + H+ [cytosol]
   Genes: WP_037009981.1

8. Aspartate transport via proton symport (2 H)
   L-Aspartate [extracellular space] + 2 H+ [extracellular space] -> L-Aspartate [cytosol] + 2 H+ [cytosol]
   Genes: WP_037009069.1

9. Butyrate transport via proton symport, reversible
   Butyrate (n-C4:0) [extracellular space] + H+ [extracellular space] <-> Butyrate (n-C4:0) [cytosol] + H+ [cytosol]
   Genes: WP_037013418.1

10. Benzoate transport (diffusion)
   Benzoate [extracellular space] <-> Benzoate [cytosol]
   Genes: none (spontaneous)

11. CO2 transporter via diffusion
   CO2 [extracellular space] <-> CO2 [cytosol]
   Genes: none (spontaneous)

12. Deoxyadenosine transport in via proton symport
   Deoxyadenosine [extracellular space] + H+ [extracellular space] -> Deoxyadenosine [cytosol] + H+ [cytosol]
   Genes: WP_037016136.1

13. D lactate transport via proton symport
   H+ [extracellular space] + D-Lactate [extracellular space] <-> H+ [cytosol] + D-Lactate [cytosol]
   Genes: WP_037015177.1

14. L-fucose transport via proton symport
   L-Fucose [extracellular space] + H+ [extracellular space] <-> L-Fucose [cytosol] + H+ [cytosol]
   Genes: WP_052074952.1

15. Fumarate transport via proton symport (2 H)
   Fumarate [extracellular space] + 2 H+ [extracellular space] -> Fumarate [cytosol] + 2 H+ [cytosol]
   Genes: WP_037009069.1

16. Glyceraldehyde facilitated diffusion
   D-Glyceraldehyde [extracellular space] <-> D-Glyceraldehyde [cytosol]

17. Glycolate transport via proton symport, reversible
   Glycolate [extracellular space] + H+ [extracellular space] <-> Glycolate [cytosol] + H+ [cytosol]
   Genes: WP_037015177.1

18. Glycine reversible transport via proton symport
   Glycine [extracellular space] + H+ [extracellular space] <-> Glycine [cytosol] + H+ [cytosol]
   Genes: WP_037016805.1

19. Guanosine transport in via proton symport
   Guanosine [extracellular space] + H+ [extracellular space] -> Guanosine [cytosol] + H+ [cytosol]
   Genes: WP_037016136.1

20. Guanine reversible transport via proton symport
   Guanine [extracellular space] + H+ [extracellular space] -> Guanine [cytosol] + H+ [cytosol]
   Genes: WP_037009108.1 or WP_052075165.1

21. H2O transport via diffusion
   H2O [extracellular space] <-> H2O [cytosol]
   Genes: none (spontaneous)

22. H2St
   Hydrogen sulfide [extracellular space] <-> Hydrogen sulfide [cytosol]
   Genes: none (spontaneous)

23. L-idonate transport via proton symport, reversible, EC 3.6.3
   H+ [extracellular space] + L-Idonate [extracellular space] <-> H+ [cytosol] + L-Idonate [cytosol]

24. Potassium reversible transport  via proton symport
   H+ [extracellular space] + Potassium [extracellular space] -> H+ [cytosol] + Potassium [cytosol]
   Genes: WP_037016849.1 or WP_037017252.1

25. Lactose transport via proton symport
   H+ [extracellular space] + Lactose [extracellular space] <-> H+ [cytosol] + Lactose [cytosol]

26. L lactate reversible transport via proton symport
   H+ [extracellular space] + L-Lactate [extracellular space] <-> H+ [cytosol] + L-Lactate [cytosol]
   Genes: WP_037015177.1

27. Malate transport via proton symport (2 H)
   2 H+ [extracellular space] + L-Malate [extracellular space] -> 2 H+ [cytosol] + L-Malate [cytosol]
   Genes: WP_037009069.1

28. Sodium proton antiporter  HNA is 11
   Sodium [cytosol] + H+ [extracellular space] -> H+ [cytosol] + Sodium [extracellular space]
   Genes: WP_037010383.1 or WP_037013459.1 or WP_037013463.1 or WP_037013466.1 or WP_037013468.1 or WP_037014274.1 or WP_037015973.1 or WP_037018484.1 or WP_052075240.1

29. Ammonia reversible transport
   Ammonium [extracellular space] <-> Ammonium [cytosol]
   Genes: none (spontaneous)

30. NMN permease
   NMN [extracellular space] -> NMN [cytosol]
   Genes: WP_037010517.1

31. NO transport (diffusion)
   Nitric oxide [extracellular space] <-> Nitric oxide [cytosol]

32. O2 transport  diffusion
   O2 [extracellular space] <-> O2 [cytosol]
   Genes: none (spontaneous)

33. Phosphate reversible transport via symport
   H+ [extracellular space] + Phosphate [extracellular space] <-> H+ [cytosol] + Phosphate [cytosol]
   Genes: WP_037014502.1

34. L proline reversible transport via proton symport
   H+ [extracellular space] + L-Proline [extracellular space] <-> H+ [cytosol] + L-Proline [cytosol]
   Genes: WP_037012863.1

35. Putrescine/ornithine antiporter
   Ornithine [cytosol] + Putrescine [extracellular space] <-> Putrescine [cytosol] + Ornithine [extracellular space]
   Genes: WP_037015322.1

36. Putrescine transport in via proton symport, reversible
   H+ [extracellular space] + Putrescine [extracellular space] -> H+ [cytosol] + Putrescine [cytosol]
   Genes: WP_037015322.1

37. Spermidine transport out via proton antiport
   Spermidine [cytosol] + H+ [extracellular space] -> H+ [cytosol] + Spermidine [extracellular space]
   Genes: WP_037010289.1

38. Succinate transport via proton symport (2 H)
   2 H+ [extracellular space] + Succinate [extracellular space] -> 2 H+ [cytosol] + Succinate [cytosol]
   Genes: WP_037009069.1

39. Succinate transport via proton symport
   H+ [extracellular space] + Succinate [extracellular space] <-> H+ [cytosol] + Succinate [cytosol]
   Genes: WP_052075010.1

40. Uracil transport via facilated diffusion
   Uracil [extracellular space] <-> Uracil [cytosol]
   Genes: WP_037018282.1

41. Xanthosine transport in via proton symport
   H+ [extracellular space] + Xanthosine [extracellular space] <-> H+ [cytosol] + Xanthosine [cytosol]
   Genes: WP_037016136.1

Genes: WP_037016311.1, WP_037013418.1, WP_037009108.1, WP_052075165.1, WP_037009604.1, WP_037016805.1, WP_037009981.1, WP_037009069.1, WP_037016136.1, WP_037015177.1, WP_052074952.1, WP_037016849.1, WP_037017252.1, WP_037010383.1, WP_037013459.1, WP_037013463.1, WP_037013466.1, WP_037013468.1, WP_037014274.1, WP_037015973.1, WP_037018484.1, WP_052075240.1, WP_037010517.1, WP_037014502.1, WP_037012863.1, WP_037015322.1, WP_037010289.1, WP_052075010.1, WP_037018282.1

Subsystem: Transport, extracellular